A KEGG organism pathway
Organism: Oncorhynchus keta (chum salmon) (Eukaryotes > Animals > Fishes > other Teleostei)
Derived from the reference map by orthology, which does not show that the pathway is active here.

[Reactions]
- Sulfate <=> Adenylyl sulfate. ATP + Sulfate <=> Diphosphate + Adenylyl sulfate (R00529, EC 2.7.7.4). Catalysed by 3'-phosphoadenosine 5'-phosphosulfate synthase: papss2b (118368402), 118369717, papss1 (118380240).
- Adenylyl sulfate => 3'-Phosphoadenylyl sulfate. ATP + Adenylyl sulfate <=> ADP + 3'-Phosphoadenylyl sulfate (R00509, EC 2.7.1.25). Catalysed by 3'-phosphoadenosine 5'-phosphosulfate synthase: papss2b, 118369717, papss1.
- 3'-Phosphoadenylyl sulfate => Adenylyl sulfate. 3'-Phosphoadenylyl sulfate + H2O <=> Adenylyl sulfate + Orthophosphate (R00508, EC 3.1.3.7). Catalysed by 3'(2'), 5'-bisphosphate nucleotidase: bpnt1 (118398470); Golgi-resident PAP phosphatase: bpnt2 (118402214).
- Sulfite => Sulfate. Sulfite + Oxygen + H2O <=> Sulfate + Hydrogen peroxide (R00533, EC 1.8.3.1). Catalysed by sulfite oxidase: suox (118400370).
- Hydrogen sulfide => S-Sulfanylglutathione. Hydrogen sulfide + Glutathione + Quinone <=> S-Sulfanylglutathione + Hydroquinone (R11929, EC 1.8.5.8). Catalysed by eukaryotic sulfide quinone oxidoreductase: 118371254, 118396015.
- S-Sulfanylglutathione => Sulfite. S-Sulfanylglutathione + Oxygen + H2O <=> Glutathione + Sulfite (R08678, EC 1.13.11.18). Catalysed by sulfur dioxygenase: 118364330, 118367385.
- Methanethiol => Hydrogen sulfide. Methanethiol + Oxygen + H2O <=> Hydrogen sulfide + Formaldehyde + Hydrogen peroxide (R01851, EC 1.8.3.4). Catalysed by methanethiol oxidase: selenbp1 (118373322).
- Thiosulfate => Sulfite. Thiosulfate + Cyanide ion <=> Sulfite + Thiocyanate (R01931, EC 2.8.1.1). Catalysed by thiosulfate/3-mercaptopyruvate sulfurtransferase: 118374238, 118384376, 127929983.

Name of this pathway: Sulfur metabolism - Oncorhynchus keta (chum salmon)
KEGG pathway oke00920
Class: Metabolism > Energy metabolism
